EMBL GEMs Fervidobacterium nodosum Rt17 B1: Threonine and Lysine Metabolism
Organism: Fervidobacterium nodosum Rt17 B1
12 reactions and 10 genes.
The model file names no subsystems; reactions are grouped by the subsystem or pathway that their identifiers have in BiGG, VMH, KEGG or MetaCyc, so a group may be only a fragment of its pathway.

1. Aspartate kinase, EC 2.7.2.4
   L-Aspartate + ATP <=> 4-Phospho-L-aspartate + ADP  (cytosol)
   Genes: WP_011993265.1 or WP_041257196.1

2. Aspartate-semialdehyde dehydrogenase, EC 1.2.1.11
   L-Aspartate 4-semialdehyde + NADP+ + Phosphate <=> 4-Phospho-L-aspartate + H+ + NADPH  (cytosol)
   Genes: WP_041257009.1

3. Homoserine dehydrogenase (NADPH), EC 1.1.1.3
   L-Homoserine + NADP+ <=> L-Aspartate 4-semialdehyde + H+ + NADPH  (cytosol)

4. Dihydrodipicolinate synthase
   L-Aspartate 4-semialdehyde + Pyruvate => 2,3-Dihydrodipicolinate + H+ + 2 H2O  (cytosol)
   Genes: WP_041257010.1

5. Dihydrodipicolinate reductase (NADPH), EC 1.3.1.26
   2,3-Dihydrodipicolinate + H+ + NADPH => NADP+ + 2,3,4,5-Tetrahydrodipicolinate  (cytosol)
   Genes: WP_011994772.1

6. Tetrahydrodipicolinate succinylase, EC 2.3.1.117
   H2O + Succinyl-CoA + 2,3,4,5-Tetrahydrodipicolinate => CoA + N-Succinyl-2-L-amino-6-oxoheptanedioate  (cytosol)

7. Succinyldiaminopimelate transaminase, EC 2.6.1.17
   2-Oxoglutarate + N-Succinyl-LL-2,6-diaminoheptanedioate <=> L-Glutamate + N-Succinyl-2-L-amino-6-oxoheptanedioate  (cytosol)
   Genes: WP_011993266.1

8. Homoserine kinase, EC 2.7.1.39
   ATP + L-Homoserine => ADP + H+ + O-Phospho-L-homoserine  (cytosol)

9. Threonine synthase, EC 4.2.3.1
   H2O + O-Phospho-L-homoserine => Phosphate + L-Threonine  (cytosol)
   Genes: WP_011994770.1

10. Succinyl-diaminopimelate desuccinylase, EC 3.5.1.18
   H2O + N-Succinyl-LL-2,6-diaminoheptanedioate => LL-2,6-Diaminoheptanedioate + Succinate  (cytosol)
   Genes: WP_011994209.1

11. Diaminopimelate epimerase, EC 5.1.1.7
   LL-2,6-Diaminoheptanedioate <=> Meso-2,6-Diaminoheptanedioate  (cytosol)
   Genes: WP_011993261.1

12. Diaminopimelate decarboxylase, EC 4.1.1.20
   Meso-2,6-Diaminoheptanedioate + H+ => CO2 + L-Lysine  (cytosol)
   Genes: WP_011993610.1

Genes: WP_041257009.1, WP_011993265.1, WP_041257196.1, WP_011993610.1, WP_011993261.1, WP_011994772.1, WP_041257010.1, WP_011994209.1, WP_011993266.1, WP_011994770.1